A KEGG organism pathway
Organism: Trichomonas vaginalis (Eukaryotes > Protists > Metamonada > Trichomonads)
Genes are placed on KEGG's reference pathway by orthology. The organism may not use every step.

## Genes
TVAG_2v0049330: dynein heavy chain family protein family [K10413]
TVAG_2v0263670: dynein heavy chain family protein family [K10413]
TVAG_2v0259040: dynein heavy chain family protein family [K10414]
TVAG_2v0259030: male fertility factor KL5 family [K10414]
TVAG_2v0475020: dynein heavy chain binding [K10415]
TVAG_2v0951510: intraciliary retrograde transport [K10417]
TVAG_2v0242370: positive regulation of ATP-dependent microtubule motor activity, plus-end-directed [K10418]
TVAG_2v0425050: positive regulation of ATP-dependent microtubule motor activity, plus-end-directed [K10418]
TVAG_2v0240460: dynein light 2 family [K10418]
TVAG_2v0035960: positive regulation of ATP-dependent microtubule motor activity, plus-end-directed [K10418]
TVAG_2v0075010: positive regulation of ATP-dependent microtubule motor activity, plus-end-directed [K10418]
TVAG_2v0402420: positive regulation of ATP-dependent microtubule motor activity, plus-end-directed [K10418]
TVAG_2v0317830: positive regulation of ATP-dependent microtubule motor activity, plus-end-directed [K10418]
TVAG_2v0491050: dynein intermediate chain binding [K10419]
TVAG_2v0389510: dynein intermediate chain binding [K10419]
TVAG_2v0516290: dynein intermediate chain binding [K10419]
TVAG_2v0152270: dynein intermediate chain binding [K10419]
TVAG_2v1016200: dynein intermediate chain binding [K10419]
TVAG_2v0821650: dynein intermediate chain binding [K10419]
TVAG_2v0259340: dynein intermediate chain binding [K10419]
TVAG_2v0216590: dynein intermediate chain binding [K10419]
TVAG_2v0222480: dynein intermediate chain binding [K10419]
TVAG_2v0627790: dynein intermediate chain binding [K10419]
TVAG_2v0050090: intracellular transport of viral protein in host cell [K10420]
TVAG_2v0050100: intracellular transport of viral protein in host cell [K10420]
TVAG_2v0110270: intracellular transport of viral protein in host cell [K10420]
TVAG_2v0930320: intracellular transport of viral protein in host cell [K10420]
TVAG_2v1010560: intracellular protein transport protein [K10420]
TVAG_2v0169290: intracellular transport of viral protein in host cell [K10420]
TVAG_2v0677640: intracellular transport of viral protein in host cell [K10420]
TVAG_2v0888460: dynein light chain tctex-type family [K10420]
TVAG_2v0007370: intracellular transport of viral protein in host cell [K10420]
TVAG_2v0945670: dynein heavy chain family protein family [K10408]
TVAG_2v0974210: dynein light chain binding [K10408]
TVAG_2v0048730: dynein heavy chain family protein family [K10408]
TVAG_2v0858760: dynein heavy chain family protein family [K10408]
TVAG_2v0078150: dynein light chain binding [K10408]
TVAG_2v0803530: dynein light chain binding [K10408]
TVAG_2v0221150: dynein heavy chain family protein family [K10408]
TVAG_2v0983110: dynein light chain binding [K10408]
TVAG_2v0991600: dynein heavy chain family protein family [K10408]
TVAG_2v0703540: dynein heavy chain family protein family [K10408]
TVAG_2v0218830: dynein heavy chain family protein family [K10408]
TVAG_2v0219390: dynein heavy chain family [K10408]
TVAG_2v0644490: dynein heavy chain family protein family [K10408]
TVAG_2v0048070: dynein light chain binding [K10408]
TVAG_2v0940840: dynein heavy chain family protein family [K10408]
TVAG_2v0033790: dynein heavy chain family protein family [K10408]
TVAG_2v0705860: dynein heavy chain family protein family [K10408]
TVAG_2v0989200: dynein heavy chain family protein family [K10408]
TVAG_2v0890500: dynein light chain binding [K10408]
TVAG_2v0273050: dynein heavy chain family protein family [K10408]
TVAG_2v0846970: dynein heavy chain family protein family [K10408]
TVAG_2v0562290: dynein light chain binding [K10408]
TVAG_2v0302140: dynein heavy chain family protein family [K10408]
TVAG_2v0302580: dynein light chain binding [K10408]
TVAG_2v0258090: dynein light chain binding [K10408]
TVAG_2v0952560: dynein light chain binding [K10408]
TVAG_2v0950910: dynein light chain binding [K10408]
TVAG_2v0987300: dynein heavy chain family protein family [K10408]
TVAG_2v0986550: dynein heavy chain family protein family [K10408]
TVAG_2v0810860: dynein light chain binding [K10408]
TVAG_2v0002910: dynein light chain binding [K10408]
TVAG_2v0393930: dynein heavy chain family protein family [K10408]
TVAG_2v0105110: dynein heavy chain family protein family [K10408]
TVAG_2v0222530: dynein light chain binding [K10408]
TVAG_2v0401040: dynein intermediate chain family [K10409]
TVAG_2v0606440: dynein intermediate chain family [K11143]
TVAG_2v0414200: dynein heavy chain binding [K24722]
TVAG_2v0742070: dynein heavy chain binding [K10410]
TVAG_2v0975420: dynein heavy chain binding [K10410]
TVAG_2v0059790: dynein heavy chain binding [K10410]
TVAG_2v0562510: dynein heavy chain binding [K10410]
TVAG_2v0174820: dynein heavy chain binding [K10410]
TVAG_2v0161280: dynein heavy chain binding [K10410]
TVAG_2v1000530: uncharacterized protein [K10411]
TVAG_2v0552400: positive regulation of ATP-dependent microtubule motor activity, plus-end-directed [K10412]
TVAG_2v0166050: barbed-end actin filament capping [K10364]
TVAG_2v0553390: barbed-end actin filament capping [K10364]
TVAG_2v0553380: barbed-end actin filament capping [K10364]
TVAG_2v0256990: barbed-end actin filament capping [K10365]
TVAG_2v0512010: barbed-end actin filament capping [K10365]
TVAG_2v0212730: barbed-end actin filament capping [K10365]
TVAG_2v0381560: barbed-end actin filament capping [K10365]
TVAG_2v0526660: barbed-end actin filament capping [K10365]
TVAG_2v0242600: alpha tubulin [K07374]
TVAG_2v1026930: alpha tubulin [K07374]
TVAG_2v0074000: alpha tubulin [K07374]
TVAG_2v0585540: alpha tubulin [K07374]
TVAG_2v0413670: alpha tubulin [K07374]
TVAG_2v0031730: alpha tubulin [K07374]
TVAG_2v0088470: alpha tubulin [K07374]
TVAG_2v0120690: alpha tubulin [K07374]
TVAG_2v0640730: tubulin beta 4 chain [K07375]
TVAG_2v0797680: tubulin beta 4 chain [K07375]
TVAG_2v0181000: structural constituent of cytoskeleton [K07375]
TVAG_2v0263740: tubulin beta 4 chain [K07375]
TVAG_2v0080880: tubulin beta 4 chain [K07375]
TVAG_2v0835300: beta tubulin domain-containing protein [K07375]
TVAG_2v0798900: tubulin beta-2 chain family [K07375]
TVAG_2v0581020: tubulin beta 4 chain [K07375]
TVAG_2v0018020: tubulin beta 4 chain [K07375]
TVAG_2v1094470: microtubule nucleation [K10389]
TVAG_2v0105360: delta zeta tubulin-like domain-containing protein [K10390]
TVAG_2v0988600: structural constituent of cytoskeleton [K10391]
TVAG_2v0542530: microtubule motor protein [K10394]
TVAG_2v0555650: kinesin-related family [K10394]
TVAG_2v0190780: microtubule motor protein [K10394]
TVAG_2v0526610: kinesin-related family [K10394]
TVAG_2v0521890: kinesin-related family [K20196]
TVAG_2v0993680: kinesin-related family [K20196]
TVAG_2v0013930: kinesin-related family [K20196]
TVAG_2v0324200: kinesin-associated proteins family [K25388]
TVAG_2v0515960: microtubule motor protein [K10397]
TVAG_2v0035790: microtubule motor protein [K10397]
TVAG_2v0936820: microtubule motor protein [K10397]
TVAG_2v1031340: microtubule motor protein [K10397]
TVAG_2v0865420: actin [K10355]
TVAG_2v0080890: actin [K10355]
TVAG_2v0259350: actin [K10355]
TVAG_2v0978890: actin [K10355]
TVAG_2v0187820: actin [K10355]
TVAG_2v0754280: actin [K10355]
TVAG_2v0375060: actin [K10355]
TVAG_2v0531630: actin [K10355]
TVAG_2v0957560: actin [K10355]

Name of this pathway: Motor proteins - Trichomonas vaginalis
KEGG pathway tva04814
Class: Cellular Processes > Cell motility
